# Plant hormone signal transduction - Populus trichocarpa (black cottonwood)
KEGG pathway pop04075
Organism: Populus trichocarpa (black cottonwood) (Eukaryotes > Plants > Eudicots > Willow family)
Projected from a reference pathway through KEGG orthologs, so not all of it need apply to this organism.
Class: Environmental Information Processing > Signal transduction

## Interactions and regulation (reference wiring, genes placed by orthology)
* Indole-3-acetate is linked to 7491325 [TIR1]/7494337 [TIR1] and the complex of 18098931 [TMK] group (18098931 [TMK], 18106595 [TMK], 18110982 [TMK], 7462656 [TMK], 7469951 [TMK], 7471435 [TMK], 7478496 [TMK], 7484060 [TMK], 7484697 [TMK], 7485497 [TMK], 7489305 [TMK], 7493575 [TMK]) + 18096524 [ABP] (relation type not given).
* 7491325 [TIR1]/7494337 [TIR1] inhibits 7455385 [IAA] group (7455385 [IAA], 7459543 [IAA], 7470733 [IAA], 7474609 [IAA], 7476883 [IAA]) by ubiquitination.
* 7455385 [IAA] group dissociates from 18096589 [ARF] group (18096589 [ARF], 18098203 [ARF], 18100300 [ARF], 18105244 [ARF], 18106532 [ARF], 7468418 [ARF], 7477660 [ARF], 7487515 [ARF], 7490662 [ARF]).
* 18096589 [ARF] group induces expression of 7455385 [IAA] group, 18101160 [GH3] group (18101160 [GH3], 7454392 [GH3], 7457980 [GH3], 7497387 [GH3]) and 112328596 [SAUR] group (112328596 [SAUR], 7453611 [SAUR], 7453616 [SAUR], 7462562 [SAUR], 7474970 [SAUR], 7477850 [SAUR], 7477851 [SAUR], 7481201 [SAUR], 7483570 [SAUR], 7490659 [SAUR], 7494278 [SAUR], 7494286 [SAUR], 7494290 [SAUR], 7495541 [SAUR], 7497775 [SAUR]).
* 18098931 [TMK] group activates 18094657 [PMA1] group (18094657 [PMA1], 18100478 [PMA1], 18100757 [PMA1], 18105052 [PMA1], 7455665 [PMA1], 7458476 [PMA1], 7458740 [PMA1], 7461575 [PMA1], 7471648 [PMA1], 7474844 [PMA1], 7483448 [PMA1], 7489469 [PMA1], 7493214 [PMA1], 7496056 [PMA1]), 7455385 [IAA] group and 7469484 [MKK4_5]/7486843 [MKK4_5] by phosphorylation.
* 18098931 [TMK] group inhibits 112324299 [TAA1] group (112324299 [TAA1], 112328448 [TAA1], 7456901 [TAA1], 7492386 [TAA1]) and 112324315 [PP2C] group (112324315 [PP2C], 18100465 [PP2C], 7458124 [PP2C], 7463721 [PP2C], 7467092 [PP2C], 7467562 [PP2C], 7470679 [PP2C], 7478176 [PP2C], 7481518 [PP2C], 7481847 [PP2C], 7482164 [PP2C], 7485683 [PP2C], 7489826 [PP2C]) by phosphorylation.
* 7469484 [MKK4_5]/7486843 [MKK4_5] activates 7475044 [MPK3] group (7475044 [MPK3], 7480100 [MPK3], 7459952 [MPK6], 7472530 [MPK6]) by phosphorylation.
* Zeatin/N6-(Delta2-Isopentenyl)-adenine/Dihydrozeatin is linked to 7455991 [AHK2_3_4] group (7455991 [AHK2_3_4], 7457818 [AHK2_3_4], 7460552 [AHK2_3_4], 7462655 [AHK2_3_4], 7496567 [AHK2_3_4]) (relation type not given).
* 7455991 [AHK2_3_4] group activates 18096032 [AHP]/7473313 [AHP]/7474942 [AHP] by phosphorylation.
* 18096032 [AHP]/7473313 [AHP]/7474942 [AHP] activates 7459182 [ARR-B]/7461591 [ARR-B] by phosphorylation.
* 7459182 [ARR-B]/7461591 [ARR-B] induces expression of 18102382 [ARR-A] group (18102382 [ARR-A], 7459242 [ARR-A], 7465181 [ARR-A], 7466460 [ARR-A], 7494641 [ARR-A]).
* Gibberellin A1/Gibberellin A4 is linked to 7457976 [GID1]/7458234 [GID1] (relation type not given).
* 7457976 [GID1]/7458234 [GID1] activates 7482891 [DELLA]/7491727 [DELLA].
* 7482891 [DELLA]/7491727 [DELLA] dissociates from 7464824 [PIF]/7497350 [PIF]/7486837 [PIF3] and 7462871 [SPT]/7476388 [SPT].
* 18104831 [GID2]/7462857 [GID2] inhibits 7482891 [DELLA]/7491727 [DELLA] by ubiquitination.
* Abscisate is linked to 18094169 [PYL] group (18094169 [PYL], 18096970 [PYL], 7453841 [PYL], 7463747 [PYL], 7464619 [PYL], 7465313 [PYL], 7470707 [PYL], 7472448 [PYL], 7472711 [PYL], 7485222 [PYL], 7487337 [PYL], 7488718 [PYL], 7492771 [PYL], 7497243 [PYL]) (relation type not given).
* 18094169 [PYL] group inhibits 112324315 [PP2C] group.
* 112324315 [PP2C] group inhibits 127904821 [SNRK2] group (127904821 [SNRK2], 18096900 [SNRK2], 18097763 [SNRK2], 18097834 [SNRK2], 18098269 [SNRK2], 7455192 [SNRK2], 7461545 [SNRK2], 7465082 [SNRK2], 7465903 [SNRK2], 7466792 [SNRK2], 7486581 [SNRK2], 7489491 [SNRK2], 7490003 [SNRK2]) by dephosphorylation.
* 127904821 [SNRK2] group activates 18097783 [ABF] group (18097783 [ABF], 7460054 [ABF], 7463192 [ABF], 7467970 [ABF], 7491111 [ABF], 7495654 [ABF]).
* Ethylene is linked to 112325302 [ETR] group (112325302 [ETR], 18096706 [ETR], 7467534 [ETR], 7470545 [ETR], 7478853 [ETR], 7487691 [ETR], 7498022 [ETR]) (relation type not given).
* 112325302 [ETR] group activates 18100068 [CTR1] group (18100068 [CTR1], 18106266 [CTR1], 7491639 [CTR1], 7494900 [CTR1]).
* 18100068 [CTR1] group indirectly inhibits 7469484 [MKK4_5]/7486843 [MKK4_5].
* 7469484 [MKK4_5]/7486843 [MKK4_5] activates 7459952 [MPK6]/7472530 [MPK6] by phosphorylation.
* 7459952 [MPK6]/7472530 [MPK6] indirectly activates 18100183 [EIN2]/7467627 [EIN2].
* 18100183 [EIN2]/7467627 [EIN2] activates 18097269 [EIN3] group (18097269 [EIN3], 18098073 [EIN3], 7460084 [EIN3], 7487044 [EIN3], 7487046 [EIN3], 7490866 [EIN3], 7491582 [EIN3]).
* 18097269 [EIN3] group activates 18101603 [ERF1] group (18101603 [ERF1], 7454341 [ERF1], 7471970 [ERF1], 7471971 [ERF1], 7476910 [ERF1], 7487168 [ERF1], 7487696 [ERF1], 7492415 [ERF1]).
* 7465387 [EBF1_2] group (7465387 [EBF1_2], 7470096 [EBF1_2], 7471592 [EBF1_2], 7474693 [EBF1_2]) inhibits 18097269 [EIN3] group by ubiquitination.
* Brassinolide is linked to 7456279 [BRI1]/7477141 [BRI1] (relation type not given).
* The complex of 7456279 [BRI1]/7477141 [BRI1] + 7478140 [BAK1] activates 18096942 [BSK] group (18096942 [BSK], 7461761 [BSK], 7463388 [BSK], 7464924 [BSK], 7465860 [BSK], 7470440 [BSK], 7472770 [BSK], 7474956 [BSK], 7485633 [BSK], 7496873 [BSK]) by phosphorylation.
* 7472291 [ASK6_7_9]/7476330 [ASK6_7_9] inhibits 7478010 [BZR1_2] by phosphorylation.
* 7478010 [BZR1_2] induces expression of 18100514 [TCH4] group (18100514 [TCH4], 18100515 [TCH4], 7478884 [TCH4], 7485485 [TCH4], 7488987 [TCH4]) and 7472682 [CYCD3].
* 18100309 [JAZ]/7475677 [JAZ]/7482907 [JAZ] dissociates from 18094165 [MYC2] group (18094165 [MYC2], 18096974 [MYC2], 7478791 [MYC2], 7492804 [MYC2]).
* 18094348 [TGA] group (18094348 [TGA], 7460056 [TGA], 7464099 [TGA], 7469115 [TGA], 7485463 [TGA], 7486326 [TGA]) induces expression of 18095154 [PR1] group (18095154 [PR1], 18095155 [PR1], 18102076 [PR1], 18102077 [PR1], 18109646 [PR1], 7469660 [PR1], 7469661 [PR1], 7478680 [PR1], 7478763 [PR1]).
* 112328773 [PSK] group (112328773 [PSK], 18097988 [PSK], 7478620 [PSK], 7488858 [PSK]) activates the complex of 7459073 [PSKR1] group (7459073 [PSKR1], 7471469 [PSKR1], 18095565 [PSKR2], 7462319 [PSKR2]) + 7478140 [BAK1] + 18094942 [CALM] group (18094942 [CALM], 18099655 [CALM], 18105586 [CALM], 7454011 [CALM], 7455885 [CALM], 7460695 [CALM], 7463042 [CALM], 7468107 [CALM], 7471101 [CALM], 7480668 [CALM], 7482481 [CALM], 7489303 [CALM], 7495660 [CALM]).
* 7459073 [PSKR1] group activates 18096084 [CPK] group (18096084 [CPK], 18097816 [CPK], 18098161 [CPK], 18099190 [CPK], 18101083 [CPK], 18102794 [CPK], 18104454 [CPK], 18111251 [CPK], 7455608 [CPK], 7458208 [CPK], 7458918 [CPK], 7462523 [CPK], 7464312 [CPK], 7465144 [CPK], 7465891 [CPK], 7466075 [CPK], 7468058 [CPK], 7468973 [CPK], 7469509 [CPK], 7469597 [CPK], 7469924 [CPK], 7469926 [CPK], 7473631 [CPK], 7475029 [CPK], 7475802 [CPK], 7477958 [CPK], 7479055 [CPK], 7479284 [CPK], 7479492 [CPK], 7480116 [CPK], 7481684 [CPK], 7482325 [CPK], 7484759 [CPK], 7489723 [CPK], 7490877 [CPK], 7492803 [CPK], 7493997 [CPK], 7497283 [CPK]).
* 7459073 [PSKR1] group activates 7461611 [CNGC17] via 3',5'-Cyclic GMP.
* 18096084 [CPK] group activates 18105568 [glnA] group (18105568 [glnA], 18106624 [glnA], 18109315 [glnA], 7469108 [glnA], 7475932 [glnA], 7485167 [glnA], 7486383 [glnA], 7493567 [glnA]) by phosphorylation.
* 7461611 [CNGC17] is linked to Potassium cation (relation type not given).
* 7461611 [CNGC17] activates 18094942 [CALM] group via Calcium cation.
* 18094942 [CALM] group activates 18099172 [YUCCA] group (18099172 [YUCCA], 18105996 [YUCCA], 18111290 [YUCCA], 7461094 [YUCCA], 7462947 [YUCCA], 7462966 [YUCCA], 7473157 [YUCCA], 7477015 [YUCCA], 7492439 [YUCCA], 7494766 [YUCCA], 7495723 [YUCCA], 7495747 [YUCCA]).
* The complex of 7459073 [PSKR1] group + 7478140 [BAK1] binds 18094657 [PMA1] group.
* 18094657 [PMA1] group is linked to H+ (relation type not given).

## Genes
* 18098931: receptor-like kinase TMK4 [K00924; EC 2.7.11.1]
* 18106595: receptor protein kinase TMK1 [K00924; EC 2.7.11.1]
* 18110982: receptor-like kinase TMK4 [K00924; EC 2.7.11.1]
* 7462656: receptor protein kinase TMK1 [K00924; EC 2.7.11.1]
* 7469951: receptor protein kinase TMK1 [K00924; EC 2.7.11.1]
* 7471435: receptor protein kinase TMK1-like isoform X1 [K00924; EC 2.7.11.1]
* 7478496: receptor protein kinase TMK1 [K00924; EC 2.7.11.1]
* 7484060: receptor-like kinase TMK4 [K00924; EC 2.7.11.1]
* 7484697: receptor protein kinase TMK1 [K00924; EC 2.7.11.1]
* 7485497: receptor-like kinase TMK4 [K00924; EC 2.7.11.1]
* 7489305: receptor protein kinase TMK1 [K00924; EC 2.7.11.1]
* 7493575: receptor protein kinase TMK1 [K00924; EC 2.7.11.1]
* 18094657: ATPase 10, plasma membrane-type [K01535; EC 7.1.2.1]
* 18100478: plasma membrane ATPase 4 isoform X2 [K01535; EC 7.1.2.1]
* 18100757: plasma membrane ATPase 4 [K01535; EC 7.1.2.1]
* 18105052: plasma membrane ATPase 1 [K01535; EC 7.1.2.1]
* 7455665: ATPase 8, plasma membrane-type isoform X1 [K01535; EC 7.1.2.1]
* 7458476: ATPase 8, plasma membrane-type [K01535; EC 7.1.2.1]
* 7458740: plasma membrane ATPase 4 [K01535; EC 7.1.2.1]
* 7461575: plasma membrane ATPase 4 [K01535; EC 7.1.2.1]
* 7471648: plasma membrane ATPase 1 [K01535; EC 7.1.2.1]
* 7474844: ATPase 11, plasma membrane-type [K01535; EC 7.1.2.1]
* 7483448: ATPase 11, plasma membrane-type [K01535; EC 7.1.2.1]
* 7489469: ATPase 8, plasma membrane-type [K01535; EC 7.1.2.1]
* 7493214: plasma membrane ATPase [K01535; EC 7.1.2.1]
* 7496056: ATPase 9, plasma membrane-type [K01535; EC 7.1.2.1]
* 18105568: glutamine synthetase nodule isozyme [K01915; EC 6.3.1.2]
* 18106624: glutamine synthetase cytosolic isozyme 1 [K01915; EC 6.3.1.2]
* 18109315: glutamine synthetase cytosolic isozyme 1-1 [K01915; EC 6.3.1.2]
* 7469108: glutamine synthetase leaf isozyme, chloroplastic [K01915; EC 6.3.1.2]
* 7475932: glutamine synthetase leaf isozyme, chloroplastic [K01915; EC 6.3.1.2]
* 7485167: glutamine synthetase nodule isozyme [K01915; EC 6.3.1.2]
* 7486383: glutamine synthetase cytosolic isozyme 1-1 [K01915; EC 6.3.1.2]
* 7493567: glutamine synthetase cytosolic isozyme 1 [K01915; EC 6.3.1.2]
* 18094942: calmodulin [K02183]
* 18099655: calmodulin-like protein 11 [K02183]
* 18105586: calmodulin [K02183]
* 7454011: calmodulin [K02183]
* 7455885: calmodulin-7 [K02183]
* 7460695: probable calcium-binding protein CML45 [K02183]
* 7463042: probable calcium-binding protein CML46 [K02183]
* 7468107: calcium-binding protein CP1 [K02183]
* 7471101: calcium-binding protein CP1 [K02183]
* 7480668: calmodulin-2/4 [K02183]
* 7482481: probable calcium-binding protein CML46 [K02183]
* 7489303: calmodulin-7 [K02183]
* 7495660: calmodulin-7 [K02183]
* 18099172: probable indole-3-pyruvate monooxygenase YUCCA11 [K11816; EC 1.14.13.168]
* 18105996: probable indole-3-pyruvate monooxygenase YUCCA11 [K11816; EC 1.14.13.168]
* 18111290: probable indole-3-pyruvate monooxygenase YUCCA10 [K11816; EC 1.14.13.168]
* 7461094: probable indole-3-pyruvate monooxygenase YUCCA8 [K11816; EC 1.14.13.168]
* 7462947: indole-3-pyruvate monooxygenase YUCCA6 [K11816; EC 1.14.13.168]
* 7462966: probable indole-3-pyruvate monooxygenase YUCCA4 [K11816; EC 1.14.13.168]
* 7473157: indole-3-pyruvate monooxygenase YUCCA6 isoform X1 [K11816; EC 1.14.13.168]
* 7477015: probable indole-3-pyruvate monooxygenase YUCCA3 [K11816; EC 1.14.13.168]
* 7492439: probable indole-3-pyruvate monooxygenase YUCCA11 isoform X2 [K11816; EC 1.14.13.168]
* 7494766: probable indole-3-pyruvate monooxygenase YUCCA3 [K11816; EC 1.14.13.168]
* 7495723: indole-3-pyruvate monooxygenase YUCCA6 [K11816; EC 1.14.13.168]
* 7495747: probable indole-3-pyruvate monooxygenase YUCCA4 [K11816; EC 1.14.13.168]
* 7486837: transcription factor PIF3 [K12126]
* 18096084: calcium-dependent protein kinase 29 [K13412; EC 2.7.11.1]
* 18097816: CDPK-related kinase 5 [K13412; EC 2.7.11.1]
* 18098161: calcium-dependent protein kinase 26 [K13412; EC 2.7.11.1]
* 18099190: calcium-dependent protein kinase 28 [K13412; EC 2.7.11.1]
* 18101083: calcium-dependent protein kinase 28 isoform X1 [K13412; EC 2.7.11.1]
* 18102794: calcium and calcium/calmodulin-dependent serine/threonine-protein kinase [K13412; EC 2.7.11.1]
* 18104454: calcium-dependent protein kinase 11 [K13412; EC 2.7.11.1]
* 18111251: calcium-dependent protein kinase [K13412; EC 2.7.11.1]
* 7455608: calcium-dependent protein kinase 26 [K13412; EC 2.7.11.1]
* 7458208: calcium-dependent protein kinase 1 [K13412; EC 2.7.11.1]
* 7458918: CDPK-related kinase 7 [K13412; EC 2.7.11.1]
* 7462523: calcium-dependent protein kinase 30 [K13412; EC 2.7.11.1]
* 7464312: CDPK-related kinase 4 isoform X1 [K13412; EC 2.7.11.1]
* 7465144: calcium-dependent protein kinase 7 [K13412; EC 2.7.11.1]
* 7465891: calcium-dependent protein kinase SK5 [K13412; EC 2.7.11.1]
* 7466075: calcium-dependent protein kinase 13 [K13412; EC 2.7.11.1]
* 7468058: calcium-dependent protein kinase 13 [K13412; EC 2.7.11.1]
* 7468973: calcium-dependent protein kinase 32 isoform X1 [K13412; EC 2.7.11.1]
* 7469509: calcium-dependent protein kinase 1 [K13412; EC 2.7.11.1]
* 7469597: calcium-dependent protein kinase 24 [K13412; EC 2.7.11.1]
* 7469924: calcium-dependent protein kinase 20 [K13412; EC 2.7.11.1]
* 7469926: calcium-dependent protein kinase 26 isoform X1 [K13412; EC 2.7.11.1]
* 7473631: calcium-dependent protein kinase 32 [K13412; EC 2.7.11.1]
* 7475029: calcium-dependent protein kinase 34 [K13412; EC 2.7.11.1]
* 7475802: calcium-dependent protein kinase 11 [K13412; EC 2.7.11.1]
* 7477958: CDPK-related kinase 5 [K13412; EC 2.7.11.1]
* 7479055: calcium-dependent protein kinase [K13412; EC 2.7.11.1]
* 7479284: calcium-dependent protein kinase 1 [K13412; EC 2.7.11.1]
* 7479492: calcium-dependent protein kinase 20 [K13412; EC 2.7.11.1]
* 7480116: calcium-dependent protein kinase 17 [K13412; EC 2.7.11.1]
* 7481684: calcium-dependent protein kinase 26 [K13412; EC 2.7.11.1]
* 7482325: calcium-dependent protein kinase 8 [K13412; EC 2.7.11.1]
* 7484759: calcium-dependent protein kinase 10 [K13412; EC 2.7.11.1]
* 7489723: CDPK-related kinase 5 [K13412; EC 2.7.11.1]
* 7490877: calcium-dependent protein kinase 1 [K13412; EC 2.7.11.1]
* 7492803: CDPK-related kinase 3 isoform X2 [K13412; EC 2.7.11.1]
* 7493997: calcium-dependent protein kinase 29 [K13412; EC 2.7.11.1]
* 7497283: CDPK-related kinase 3 isoform X1 [K13412; EC 2.7.11.1]
* 7469484: mitogen-activated protein kinase kinase 5 [K13413; EC 2.7.12.2]
* 7486843: mitogen-activated protein kinase kinase 5 isoform X1 [K13413; EC 2.7.12.2]
* 7456279: systemin receptor SR160 [K13415; EC 2.7.10.1, 2.7.11.1]
* 7477141: protein BRASSINOSTEROID INSENSITIVE 1 [K13415; EC 2.7.10.1, 2.7.11.1]
* 7478140: BRASSINOSTEROID INSENSITIVE 1-associated receptor kinase 1 [K13416; EC 2.7.10.1, 2.7.11.1]
* 18094165: transcription factor MYC2 [K13422]
* 18096974: transcription factor MYC2 [K13422]
* 7478791: transcription factor MYC2 [K13422]
* 7492804: transcription factor MYC2 isoform X1 [K13422]
* 18095154: pathogenesis-related protein 1 [K13449]
* 18095155: pathogenesis-related protein 1 [K13449]
* 18102076: basic form of pathogenesis-related protein 1 [K13449]
* 18102077: pathogenesis-related protein 1 [K13449]
* 18109646: pathogenesis-related protein 1 [K13449]
* 7469660: pathogenesis-related protein 1B [K13449]
* 7469661: pathogenesis-related protein 1 [K13449]
* 7478680: pathogenesis-related protein 1 [K13449]
* 7478763: pathogenesis-related leaf protein 6 [K13449]
* 18100309: protein TIFY 10A [K13464]
* 7475677: protein TIFY 10b [K13464]
* 7482907: protein TIFY 6B isoform X2 [K13464]
* 18094348: transcription factor TGA2 isoform X1 [K14431]
* 7460056: transcription factor TGA9 isoform X1 [K14431]
* 7464099: transcription factor TGA2.3 isoform X1 [K14431]
* 7469115: transcription factor TGA7 [K14431]
* 7485463: bZIP transcription factor TGA10 [K14431]
* 7486326: transcription factor TGA1 [K14431]
* 18097783: ABSCISIC ACID-INSENSITIVE 5-like protein 7 isoform X1 [K14432]
* 7460054: ABSCISIC ACID-INSENSITIVE 5-like protein 1 isoform X1 [K14432]
* 7463192: ABSCISIC ACID-INSENSITIVE 5-like protein 2 [K14432]
* 7467970: ABSCISIC ACID-INSENSITIVE 5-like protein 2 isoform X1 [K14432]
* 7491111: ABSCISIC ACID-INSENSITIVE 5-like protein 2 isoform X2 [K14432]
* 7495654: ABSCISIC ACID-INSENSITIVE 5-like protein 2 isoform X1 [K14432]
* 7455385: auxin-responsive protein IAA4 [K14484]
* 7459543: auxin-responsive protein IAA11 isoform X1 [K14484]
* 7470733: auxin-responsive protein IAA2 [K14484]
* 7474609: auxin-responsive protein IAA16 [K14484]
* 7476883: auxin-induced protein 22D [K14484]
* 7491325: protein TRANSPORT INHIBITOR RESPONSE 1 [K14485]
* 7494337: protein TRANSPORT INHIBITOR RESPONSE 1 [K14485]
* 18096589: auxin response factor 1 isoform X2 [K14486]
* 18098203: auxin response factor 10 [K14486]
* 18100300: auxin response factor 19 isoform X3 [K14486]
* 18105244: auxin response factor 18 isoform X2 [K14486]
* 18106532: auxin response factor 8 [K14486]
* 7468418: auxin response factor 18 [K14486]
* 7477660: auxin response factor 5 [K14486]
* 7487515: auxin response factor 6 isoform X1 [K14486]
* 7490662: auxin response factor 5 isoform X1 [K14486]
* 18101160: probable indole-3-acetic acid-amido synthetase GH3.1 [K14487]
* 7454392: indole-3-acetic acid-amido synthetase GH3.6 [K14487]
* 7457980: probable indole-3-acetic acid-amido synthetase GH3.6 [K14487]
* 7497387: indole-3-acetic acid-amido synthetase GH3.10 [K14487]
* 112328596: auxin-responsive protein SAUR63-like [K14488]
* 7453611: auxin-responsive protein SAUR21 [K14488]
* 7453616: auxin-induced protein 15A [K14488]
* 7462562: auxin-responsive protein SAUR71 [K14488]
* 7474970: auxin-responsive protein SAUR68 [K14488]
* 7477850: auxin-responsive protein SAUR23 [K14488]
* 7477851: auxin-induced protein 15A [K14488]
* 7481201: auxin-responsive protein SAUR32 [K14488]
* 7483570: auxin-responsive protein SAUR71 [K14488]
* 7490659: protein SMALL AUXIN UP-REGULATED RNA 51 [K14488]
* 7494278: auxin-responsive protein SAUR15 [K14488]
* 7494286: auxin-responsive protein SAUR24 [K14488]
* 7494290: auxin-induced protein 6B [K14488]
* 7495541: protein SMALL AUXIN UP-REGULATED RNA 12 [K14488]
* 7497775: auxin-induced protein 6B [K14488]
* 7455991: histidine kinase 2 isoform X1 [K14489; EC 2.7.13.3]
* 7457818: histidine kinase 4 isoform X1 [K14489; EC 2.7.13.3]
* 7460552: histidine kinase 3 [K14489; EC 2.7.13.3]
* 7462655: histidine kinase 4 [K14489; EC 2.7.13.3]
* 7496567: histidine kinase 3 isoform X1 [K14489; EC 2.7.13.3]
* 18096032: pseudo histidine-containing phosphotransfer protein 2 [K14490]
* 7473313: histidine-containing phosphotransfer protein 1 [K14490]
* 7474942: histidine-containing phosphotransfer protein 2 isoform X1 [K14490]
* 7459182: two-component response regulator ORR21 isoform X1 [K14491]
* 7461591: two-component response regulator ARR14 [K14491]
* 18102382: two-component response regulator ARR5 [K14492]
* 7459242: two-component response regulator ARR17 [K14492]
* 7465181: two-component response regulator ARR17-like [K14492]
* 7466460: two-component response regulator ORR9 [K14492]
* 7494641: two-component response regulator ARR17 [K14492]
* 7457976: gibberellin receptor GID1B [K14493; EC 3.-.-.-]
* 7458234: gibberellin receptor GID1B [K14493; EC 3.-.-.-]
* 7482891: DELLA protein GAIP-B [K14494]
* 7491727: DELLA protein GAIP-B [K14494]
* 18104831: F-box protein GID2 [K14495]
* 7462857: F-box protein GID2 [K14495]
* 18094169: abscisic acid receptor PYR1 [K14496]
* 18096970: abscisic acid receptor PYR1 [K14496]
* 7453841: abscisic acid receptor PYL8 isoform X1 [K14496]
* 7463747: abscisic acid receptor PYL2 [K14496]
* 7464619: abscisic acid receptor PYL4 [K14496]
* 7465313: abscisic acid receptor PYL8 [K14496]
* 7470707: abscisic acid receptor PYL2 [K14496]
* 7472448: abscisic acid receptor PYL4 [K14496]
* 7472711: abscisic acid receptor PYL8 [K14496]
* 7485222: abscisic acid receptor PYL8 [K14496]
* 7487337: abscisic acid receptor PYL4 [K14496]
* 7488718: abscisic acid receptor PYL4 [K14496]
* 7492771: abscisic acid receptor PYL3 [K14496]
* 7497243: abscisic acid receptor PYL9 [K14496]
* 112324315: protein phosphatase 2C 51 [K14497; EC 3.1.3.16]
* 18100465: protein phosphatase 2C 56 isoform X2 [K14497; EC 3.1.3.16]
* 7458124: protein phosphatase 2C 37 [K14497; EC 3.1.3.16]
* 7463721: protein phosphatase 2C 50 isoform X1 [K14497; EC 3.1.3.16]
* 7467092: protein phosphatase 2C 51 [K14497; EC 3.1.3.16]
* 7467562: protein phosphatase 2C 37 [K14497; EC 3.1.3.16]
* 7470679: protein phosphatase 2C 53 [K14497; EC 3.1.3.16]
* 7478176: protein phosphatase 2C 16 [K14497; EC 3.1.3.16]
* 7481518: probable protein phosphatase 2C 24 [K14497; EC 3.1.3.16]
* 7481847: probable protein phosphatase 2C 75 [K14497; EC 3.1.3.16]
* 7482164: probable protein phosphatase 2C 75 [K14497; EC 3.1.3.16]
* 7485683: probable protein phosphatase 2C 24 isoform X2 [K14497; EC 3.1.3.16]
* 7489826: protein phosphatase 2C 51 [K14497; EC 3.1.3.16]
* 127904821: serine/threonine-protein kinase SRK2A-like [K14498; EC 2.7.11.1]
* 18096900: serine/threonine-protein kinase SAPK3 [K14498; EC 2.7.11.1]
* 18097763: serine/threonine-protein kinase SRK2A [K14498; EC 2.7.11.1]
* 18097834: serine/threonine-protein kinase SRK2E isoform X1 [K14498; EC 2.7.11.1]
* 18098269: serine/threonine-protein kinase SRK2A [K14498; EC 2.7.11.1]
* 7455192: serine/threonine-protein kinase SAPK2-like isoform X1 [K14498; EC 2.7.11.1]
* 7461545: serine/threonine-protein kinase SRK2A [K14498; EC 2.7.11.1]
* 7465082: serine/threonine-protein kinase SAPK2 isoform X1 [K14498; EC 2.7.11.1]
* 7465903: serine/threonine-protein kinase SRK2A [K14498; EC 2.7.11.1]
* 7466792: serine/threonine-protein kinase SAPK2 isoform X1 [K14498; EC 2.7.11.1]
* 7486581: serine/threonine-protein kinase SAPK2 isoform X1 [K14498; EC 2.7.11.1]
* 7489491: serine/threonine-protein kinase SRK2I [K14498; EC 2.7.11.1]
* 7490003: serine/threonine-protein kinase SRK2E isoform X1 [K14498; EC 2.7.11.1]
* 18096942: serine/threonine-protein kinase BSK2 [K14500; EC 2.7.11.1]
* 7461761: serine/threonine-protein kinase BSK3 isoform X1 [K14500; EC 2.7.11.1]
* 7463388: serine/threonine-protein kinase BSK2 [K14500; EC 2.7.11.1]
* 7464924: serine/threonine-protein kinase BSK3 [K14500; EC 2.7.11.1]
* 7465860: serine/threonine-protein kinase BSK7 isoform X1 [K14500; EC 2.7.11.1]
* 7470440: serine/threonine-protein kinase BSK1 [K14500; EC 2.7.11.1]
* 7472770: serine/threonine-protein kinase BSK7 [K14500; EC 2.7.11.1]
* 7474956: serine/threonine-protein kinase BSK1 [K14500; EC 2.7.11.1]
* 7485633: serine/threonine-protein kinase BSK1 isoform X1 [K14500; EC 2.7.11.1]
* 7496873: serine/threonine-protein kinase BSK1 [K14500; EC 2.7.11.1]
* 7472291: shaggy-related protein kinase eta [K14502; EC 2.7.11.1]
* 7476330: shaggy-related protein kinase eta [K14502; EC 2.7.11.1]
* 7478010: BES1/BZR1 homolog protein 2 [K14503]
* 18100514: xyloglucan endotransglucosylase protein 7 [K14504; EC 2.4.1.207]
* 18100515: xyloglucan endotransglucosylase protein 7 [K14504; EC 2.4.1.207]
* 7478884: probable xyloglucan endotransglucosylase/hydrolase protein 23 [K14504; EC 2.4.1.207]
* 7485485: probable xyloglucan endotransglucosylase/hydrolase protein 23 [K14504; EC 2.4.1.207]
* 7488987: probable xyloglucan endotransglucosylase/hydrolase protein 23 isoform X1 [K14504; EC 2.4.1.207]
* 7472682: cyclin-D3-1 [K14505]
* 7494139: jasmonoyl--L-amino acid synthetase JAR4 [K14506; EC 6.3.2.52]
* 7497237: jasmonoyl--L-amino acid synthetase JAR6 [K14506; EC 6.3.2.52]
* 112325302: protein EIN4 [K14509; EC 2.7.13.-]
* 18096706: ethylene receptor [K14509; EC 2.7.13.-]
* 7467534: ethylene receptor 2 [K14509; EC 2.7.13.-]
* 7470545: ethylene receptor [K14509; EC 2.7.13.-]
* 7478853: ethylene response sensor 1 [K14509; EC 2.7.13.-]
* 7487691: protein EIN4 [K14509; EC 2.7.13.-]
* 7498022: ethylene receptor 2 isoform X1 [K14509; EC 2.7.13.-]
* 18100068: serine/threonine-protein kinase CTR1 [K14510; EC 2.7.11.1]
* 18106266: serine/threonine-protein kinase CTR1 isoform X2 [K14510; EC 2.7.11.1]
* 7491639: serine/threonine-protein kinase CTR1 [K14510; EC 2.7.11.1]
* 7494900: serine/threonine-protein kinase CTR1 isoform X1 [K14510; EC 2.7.11.1]
* 7459952: mitogen-activated protein kinase homolog MMK1 [K14512; EC 2.7.11.24]
* 7472530: mitogen-activated protein kinase homolog NTF4 [K14512; EC 2.7.11.24]
* 18100183: ethylene-insensitive protein 2 [K14513]
* 7467627: ethylene-insensitive protein 2 isoform X1 [K14513]
* 18097269: ETHYLENE INSENSITIVE 3-like 3 protein [K14514]
* 18098073: protein ETHYLENE INSENSITIVE 3 [K14514]
* 7460084: protein ETHYLENE INSENSITIVE 3 [K14514]
* 7487044: LOW QUALITY PROTEIN: ETHYLENE INSENSITIVE 3-like 3 protein [K14514]
* 7487046: ETHYLENE INSENSITIVE 3-like 3 protein [K14514]
* 7490866: ETHYLENE INSENSITIVE 3-like 1 protein [K14514]
* 7491582: ETHYLENE INSENSITIVE 3-like 1 protein [K14514]
* 7465387: EIN3-binding F-box protein 1 [K14515]
* 7470096: EIN3-binding F-box protein 1 [K14515]
* 7471592: EIN3-binding F-box protein 1 [K14515]
* 7474693: EIN3-binding F-box protein 1 [K14515]
* 18101603: ethylene-response factor C3 [K14516]
* 7454341: ethylene-response factor C3 [K14516]
* 7471970: ethylene-response factor C3 [K14516]
* 7471971: ethylene-response factor C3 [K14516]
* 7476910: ethylene-response factor C3 [K14516]
* 7487168: ethylene-response factor C3 [K14516]
* 7487696: ethylene-response factor C3 [K14516]
* 7492415: ethylene-responsive transcription factor 1B [K14516]
* 7464824: transcription factor PIF4-like isoform X3 [K16189]
* 7497350: transcription factor UNE10 [K16189]
* 112324299: tryptophan aminotransferase-related protein 2 [K16903; EC 2.6.1.99]
* 112328448: L-tryptophan--pyruvate aminotransferase 1 [K16903; EC 2.6.1.99]
* 7456901: tryptophan aminotransferase-related protein 2 isoform X1 [K16903; EC 2.6.1.99]
* 7492386: L-tryptophan--pyruvate aminotransferase 1 [K16903; EC 2.6.1.99]
* 7475044: mitogen-activated protein kinase 3 isoform X2 [K20536; EC 2.7.11.24]
* 7480100: mitogen-activated protein kinase 3 [K20536; EC 2.7.11.24]
* 18096524: auxin-binding protein [K27415]
* 7459073: phytosulfokine receptor 1 [K27625; EC 2.7.11.1, 4.6.1.2]
* 7471469: phytosulfokine receptor 1 [K27625; EC 2.7.11.1, 4.6.1.2]
* 18095565: phytosulfokine receptor 2 [K27626; EC 2.7.11.1]
* 7462319: LOW QUALITY PROTEIN: phytosulfokine receptor 2 [K27626; EC 2.7.11.1]
* 112328773: uncharacterized protein LOC112328773 isoform X1 [K27627]
* 18097988: putative phytosulfokines 6 isoform X1 [K27627]
* 7478620: putative phytosulfokines 6 [K27627]
* 7488858: phytosulfokines 3 [K27627]
* 7468433: U-box domain-containing protein 14 [K27628; EC 2.3.2.27]
* 7485711: U-box domain-containing protein 13 [K27628; EC 2.3.2.27]
* 7488126: U-box domain-containing protein 13 [K27628; EC 2.3.2.27]
* 7494938: U-box domain-containing protein 14 [K27628; EC 2.3.2.27]
* 7461611: cyclic nucleotide gated channel 17 [K27629]
* 7462871: transcription factor SPATULA isoform X1 [K28361]
* 7476388: transcription factor SPATULA isoform X1 [K28361]
